L-kynurenine degradation in Dyella japonica A8

Class: Amino-acid degradation. Proteins placed by automatic annotation (unreviewed entries).

Sub-pathway: L-alanine and anthranilate from L-kynurenine
Step 1 of 1: kynureninase (EC 3.7.1.3). Genes: kynU (HY57_09580, A0A075K185)
  3-hydroxy-L-kynurenine + H2O = 3-hydroxyanthranilate + L-alanine + H(+) [RHEA:25143]
  L-kynurenine + H2O = anthranilate + L-alanine + H(+) [RHEA:16813]
